CTP biosynthesis via de novo pathway in Candidatus Nitrosopumilus salarius BD31

Class: Pyrimidine metabolism. Proteins placed by automatic annotation (unreviewed entries).

Sub-pathway: UDP from UMP (UMPK route)
Step 1 of 1: UMP kinase (EC 2.7.4.22). Genes: pyrH (BD31_I0381, I3D3E3)
  UMP + ATP = UDP + ADP [RHEA:24400]

Sub-pathway: CTP from UDP
Step 2 of 2: CTP synthase (glutamine hydrolyzing) (EC 6.3.4.2). Genes: pyrG (BD31_I1994, I3D383)
  UTP + L-glutamine + ATP + H2O = CTP + L-glutamate + ADP + phosphate + 2 H(+) [RHEA:26426]
